Protein modification > phosphorylation > CMGC protein kinase superfamily > CK-II protein kinase heterodimer > regulatory subunit beta
Hordeum vulgare, MapMan bin assignment (PLAZA 5.0)

Identifier: 18.4.3.9.2
Parent bin: Protein modification > phosphorylation > CMGC protein kinase superfamily > CK-II protein kinase heterodimer

Genes assigned to this bin (4):
- Horvu_MOREX_1H01G349500
- Horvu_MOREX_2H01G335500
- Horvu_MOREX_2H01G566800
- Horvu_MOREX_4H01G552400
